# POGZ
Organism: Homo sapiens
Evidence: text mining, prediction, high-throughput screens or automatic expansion of pathway diagrams; not curated as such by hand
Identifier: Q7Z3K3
Protein name: Pogo transposable element with ZNF domain

Text-mined or predicted regulation:
- CDK1 (Cyclin-dependent kinase 1) acts on POGZ [NetworKIN; PMID 17570479]
- GSK3B (Glycogen synthase kinase-3 beta) acts on POGZ [NetworKIN; PMID 17570479]
- MAPK8 (Mitogen-activated protein kinase 8) acts on POGZ [NetworKIN; PMID 17570479]
- TP53 (Cellular tumor antigen p53) regulates transcription of POGZ [PAZAR, DoRothEA confidence D; PMID 21394211]
- Transcription factors without a cited paper, each regulates transcription of POGZ: CEBPA, CTCF, E2F4, EGR1, ETS1, FOS, MITF, TFAP2C [PAZAR, DoRothEA confidence D]; CREB1, E2F1, ELK1, IRF2, ZNF639, ZNF740 [ReMap, DoRothEA confidence D]; STAT1 [HOCOMOCO, PAZAR, DoRothEA confidence C]
- Phosphorylation at Ser251 by NEK4 [PhosphoNetworks]
- Phosphorylation at Thr258 by NEK4 [PhosphoNetworks]
- Phosphorylation at Ser274 by NEK4 [PhosphoNetworks]
- Phosphorylation at Ser333 by NEK4 [PhosphoNetworks]
- Phosphorylation at Ser425 by GSK3B [KEA; PMID 17570479]; MAPK8 [KEA; PMID 17570479]
- Phosphorylation at Ser1338 by CDK1 [KEA; PMID 17570479]; MAPK8 [KEA; PMID 17570479]